(3E)-4,8-dimethylnona-1,3,7-triene biosynthesis I

Organism: Tarenaya hassleriana
Source: SpiderflowerCyc enzyme list, placed on PMN pathways by enzyme name (computationally predicted pathway/genome database)

Identifier: PWY-5434
Synonyms: nerolidol biosynthesis; 4,8-dimethyl-1,3(E),7-nonatriene biosynthesis; DMNT biosynthesis
Pathway class: (3E)-4,8-dimethylnona-1,3,7-triene biosynthesis
Linked pathways: (2E,6E)-farnesyl diphosphate -> trans, trans-farnesyl diphosphate biosynthesis
Evidence in the reference record: experimental
References: PMID 12481088, 10805454, 16580034, 10482672, 11607499, 15796607

Summary (from the reference record of this pathway):
General Background The two acyclic homoterpenes (3E)-4,8-dimethylnona-1,3,7-triene (DMNT) and 4,8,12-trimethyl-1,3,7,11-tridecatetraene (TMTT) are widespread constituents of flower fragrances. These homoterpenes are released from the foliage of many plant species following herbivore damage. These compounds are part of the arsenal used in plant tritrophic 'indirect defense', which uses the volatile compounds to attract predators of the herbivores and help them locate their prey so that they do less damage to the host plants [PMID 10517823, 16723271]. It has been suggested that DMNT might be stored as a β-glucoside of its sesquiterpenoid precursor (3S,6E)-nerolidol and is cleaved by a β-glucosidase contained in the regurgitant of the feeding insect. DMNT would then be generated by an oxidative degradation as exemplified in this pathway. Synthesis of sesquiterpenes occurs in the cytosol, however, several studies have shown that the isoprene units of DMNT originate both from the cytosolic mevalonate pathway I and the plastidic methylerythritol phosphate pathway [PMID 15796607, 16580034]. About This Pathway The FPP isoprenoid precursor to this pathway is first acted on by a terpene synthase to form nerolidol. Two different enantiomers may be formed. Different plant species have been observed to contain one or both of these enantiomers (see refs in ) and plant enzymes that produce both the R-enantiomer [PMID 12481088] and the S-enantiomer [PMID 10805454, 10482672] have been experimentally identified. The next step in the pathway is an oxidative degradation. This was long hypothesized to occur through the activity of a cytochrome p450 monooxygenase, but experimental proof was lacking until an Arabidopsis p450 enzyme, CYP82G1, was discovered that can catalyze the formation of DMNT from (3S,6E)-nerolidol when expressed in yeast [PMID 21088219]. CYP82G1 is unlikely to perform this function in planta because Arabidopsis thaliana col does not appear to have a nerolidol synthase. However, several potential orthologs of this enzyme in DMNT-producing species may be good candidates to test for DMNT synthase activty. For example, poplar produces DMNT [PMID 14756770] and has a member of the CYP82 family of enzymes, CYP82L2 with 53% amino acid identity to CYP82G1[PMID 21088219]. Although CYP82G1 acted on the (3S,6E)-nerolidol and a number of other plant species, such as Phaseolus lunatus (lima bean), exclusively act on the S-enantiomer, a broad survey of plants revealed that there are examples of species where both enantiomers can be used. And a direct test revealed that the R-enantiomer can be taken up and used by maize to produce DMNT [PMID 12481088]. Although there is now firm evidence that a cytochrome p450 enzyme can catalyze the formation of DMNT the exact mechanism of enzyme action is still being investigated. For instance, it is possible that CYP82G1 may promote the direct transformation of (3S,6E)-nerolidol to DMNT with the concomittant release of but-1-en-3-one as depicted in this pathway diagram. However, this reaction is labeled a "hypothetical" because this has not been experimentally verified. Interestingly, the formation of but-1-en-3-one has not been detected in reactions using an analogous compound TMTT when CYP82G1 is expressed in yeast (see TMTT biosynthesis)[PMID 21088219]. The authors state that but-1-en-3-one may not be detected because of its high chemical reactivity. However, it is also possible that a two-step conversion may occur that includes the formation of intermediate C-13 compound (E)-geranylacetone. This compound has been detected to exist in numerous plant species such as apple and Eucalyptus falcata [PMID 20860027, 20658674]. Several researchers have examined this (3S,6E)-nerolidol to DMNT chemical conversion in different plants ( and see refs in [PMID 21088219]), but further work will be required to clarify the exact manner in which the final step of this pathway is executed.

Reactions in order:
1. (2E,6E)-farnesyl diphosphate + H2O => (3S,6E)-nerolidol + diphosphate (EC 4.2.3.48; RXN-8616)
   no enzyme is linked to this step in the database
2. H+ + (3S,6E)-nerolidol + NADPH + dioxygen => (3E)-4,8-dimethylnona-1,3,7-triene + but-1-en-3-one + NADP+ + 2 H2O (EC 1.14.13; RXN-11911)
   enzyme: DMNT synthase, encoded by LOC109115973, LOC104804632, LOC104804634
3. (2E,6E)-farnesyl diphosphate + H2O => (3R,6E)-nerolidol + diphosphate (EC 4.2.3.49; RXN-11575)
   no enzyme is linked to this step in the database
4. H+ + (3R,6E)-nerolidol + NADPH + dioxygen => (3E)-4,8-dimethylnona-1,3,7-triene + but-1-en-3-one + NADP+ + 2 H2O (EC 1.14.13; RXN-8619)
   no enzyme is linked to this step in the database

Genes (3): LOC109115973, LOC104804632, LOC104804634
